Degradation of flavonoids - Agrobacterium tumefaciens H13-3
KEGG pathway agr00946
Organism: Agrobacterium tumefaciens H13-3 (Prokaryotes > Bacteria > Alphaproteobacteria > Agrobacterium)
Projected from a reference pathway through KEGG orthologs, so not all of it need apply to this organism.
Class: Metabolism > Biosynthesis of other secondary metabolites

Reactions:
  Daidzin => Daidzein. Daidzin + H2O <=> Daidzein + beta-D-Glucose (R13051, EC 3.2.1.21). Catalysed by beta-glucosidase: AGROH133_13771.
  Genistin => Genistein. Genistin + H2O <=> Genistein + beta-D-Glucose (R13052, EC 3.2.1.21). Catalysed by beta-glucosidase: AGROH133_13771.
  Isoquercitrin => Quercetin. Isoquercitrin + H2O <=> Quercetin + beta-D-Glucose (R13065, EC 3.2.1.21). Catalysed by beta-glucosidase: AGROH133_13771.
  Naringenin 7-O-beta-D-glucoside => Naringenin. Naringenin 7-O-beta-D-glucoside + H2O <=> Naringenin + beta-D-Glucose (R13081, EC 3.2.1.21). Catalysed by beta-glucosidase: AGROH133_13771.
